One subsystem of AGORA2 Paenibacillus senegalimassiliensis CCUG 69869, a genome-scale metabolic model of Paenibacillus senegalimassiliensis CCUG 69869, version 2.01: 3 reactions and 2 genes.
Reactions are grouped by the subsystem they have in other AGORA2 strains.

1. Dimethylallyltranstransferase, EC 2.5.1.1
   Dimethylallyl diphosphate + Isopentenyl diphosphate -> Geranyl diphosphate + Diphosphate  (cytoplasm)

2. Geranyltranstransferase, EC 2.5.1.10
   Geranyl diphosphate + Isopentenyl diphosphate -> Farnesyl diphosphate + Diphosphate  (cytoplasm)
   Genes: BN3279_RS17160

3. Farnesyltranstransferase (Trans, Trans, Cis-Geranylgeranyl Diphosphate-Generating), EC 2.5.1.-
   Farnesyl diphosphate + Isopentenyl diphosphate -> Diphosphate + trans,trans,cis-Geranylgeranyl diphosphate  (cytoplasm)
   Genes: BN3279_RS20490

Genes: BN3279_RS20490, BN3279_RS17160

Subsystem: Cholesterol metabolism